Protein homeostasis > ubiquitin-proteasome system > ubiquitin-fold protein deconjugation > RUB deconjugation
Physcomitrium patens, MapMan bin assignment (PLAZA 5.0)

Identifier: 19.2.3.3
Parent bin: Protein homeostasis > ubiquitin-proteasome system > ubiquitin-fold protein deconjugation
Child terms with annotated genes: Protein homeostasis > ubiquitin-proteasome system > ubiquitin-fold protein deconjugation > RUB deconjugation > COP9 signalosome complex (13); Protein homeostasis > ubiquitin-proteasome system > ubiquitin-fold protein deconjugation > RUB deconjugation > deneddylase activities (3)

Protein homeostasis > ubiquitin-proteasome system > ubiquitin-fold protein deconjugation > RUB deconjugation > COP9 signalosome complex (13):
- LOC112273840 (COP9 signalosome complex subunit 5)
- LOC112282176 (COP9 signalosome complex subunit 4)
- LOC112284274 (COP9 signalosome complex subunit 1)
- LOC112286220 (COP9 signalosome complex subunit 2)
- LOC112286368 (COP9 signalosome complex subunit 7)
- LOC112288881 (COP9 signalosome complex subunit 1)
- LOC112289030 (COP9 signalosome complex subunit 3)
- LOC112291545 (COP9 signalosome complex subunit 8)
- LOC112291914 (COP9 signalosome complex subunit 6a)
- LOC112292032 (COP9 signalosome complex subunit 2)
- LOC112292930 (COP9 signalosome complex subunit 7)
- LOC112294048 (COP9 signalosome complex subunit 2)
- LOC112295377 (COP9 signalosome complex subunit 5)

Protein homeostasis > ubiquitin-proteasome system > ubiquitin-fold protein deconjugation > RUB deconjugation > deneddylase activities (3):
- LOC112274336 (NEDD8-specific protease 1)
- LOC112279487 (ubiquitin carboxyl-terminal hydrolase 3)
- LOC112293868 (ubiquitin carboxyl-terminal hydrolase 2)
